# RNA biosynthesis > transcriptional regulation > AHL transcription factor superfamily

Organism: Eucalyptus grandis
Source: MapMan bin assignment (PLAZA 5.0)

RNA biosynthesis > transcriptional regulation > AHL transcription factor superfamily > clade-A transcription factor (AHL) (12):
- LOC104415381 (AT-hook motif nuclear-localized protein 19)
- LOC104417256 (AT-hook motif nuclear-localized protein 20)
- LOC104419059 (AT-hook motif nuclear-localized protein 25)
- LOC104421912 (AT-hook motif nuclear-localized protein 15)
- LOC104425035 (AT-hook motif nuclear-localized protein 16)
- LOC104441305 (AT-hook motif nuclear-localized protein 23)
- LOC104441842 (AT-hook motif nuclear-localized protein 26)
- LOC104442013 (AT-hook motif nuclear-localized protein 23)
- LOC104442235 (AT-hook motif nuclear-localized protein 22)
- LOC104443555 (AT-hook motif nuclear-localized protein 23)
- LOC104450351 (AT-hook motif nuclear-localized protein 25)
- LOC104452470 (uncharacterized LOC104452470)

RNA biosynthesis > transcriptional regulation > AHL transcription factor superfamily > clade-B transcription factor (AHL) (12):
- LOC104419557 (AT-hook motif nuclear-localized protein 10)
- LOC104424332 (AT-hook motif nuclear-localized protein 6)
- LOC104432524 (AT-hook motif nuclear-localized protein 14)
- LOC104438582 (AT-hook motif nuclear-localized protein 7)
- LOC104441752 (AT-hook motif nuclear-localized protein 5)
- LOC104441846 (AT-hook motif nuclear-localized protein 1)
- LOC104442090 (AT-hook motif nuclear-localized protein 9)
- LOC104443557 (AT-hook motif nuclear-localized protein 8)
- LOC104443738 (AT-hook motif nuclear-localized protein 1)
- LOC104448956 (AT-hook motif nuclear-localized protein 10)
- LOC104449531 (AT-hook motif nuclear-localized protein 6)
- LOC104450345 (AT-hook motif nuclear-localized protein 10)

Identifier: 15.5.8
Parent bin: RNA biosynthesis > transcriptional regulation
Child terms with annotated genes: RNA biosynthesis > transcriptional regulation > AHL transcription factor superfamily > clade-A transcription factor (AHL) (12); RNA biosynthesis > transcriptional regulation > AHL transcription factor superfamily > clade-B transcription factor (AHL) (12)
